MapMan bin: RNA processing > organelle machinery > RNA homeostasis > plastidial mRNA stabilisation > ribonucleoprotein (CP31)
Species: Glycine max
Database: MapMan bin assignment (MapMan store resource 533)
Identifier: 16.6.3.3.2
Parent bin: RNA processing > organelle machinery > RNA homeostasis > plastidial mRNA stabilisation

Genes assigned to this bin (4):
- LOC100804984 (31 kDa ribonucleoprotein, chloroplastic-like)
- LOC100790280 (31 kDa ribonucleoprotein, chloroplastic-like)
- LOC100810381 (RNA recognition motif (RRM) domain-containing protein)
- LOC100811487 (RNA recognition motif-containing protein)
